2-oxoglutarate decarboxylation to succinyl-CoA in Ascophyllum nodosum
Subsystem of 16bestgem Ascophyllum nodosum MALE, a genome-scale metabolic model of Ascophyllum nodosum. It holds 3 reactions and 16 genes.

1. 2-ketoglutarate dehydrogenase
   2-oxoglutarate + a [2-oxoglutarate dehydrogenase E2 protein] N6-lipoyl-L-lysine + H+ => a [2-oxoglutarate dehydrogenase E2 protein] N6-S-succinyldihydrolipoyl-L-lysine + CO2  (cytosol)
   Genes: (A_nodosum_M_contig31_13_2) or (A_nodosum_M_contig885_30_2) or (A_nodosum_M_contig7068_1_1 and A_nodosum_M_contig1821_12_1 and A_nodosum_M_contig2398_18_2 and A_nodosum_M_contig11494_1_1 and A_nodosum_M_contig1291_14_2 and A_nodosum_M_contig2577_18_1) or (A_nodosum_M_contig1194_7_3)

2. dihydrolipoamide S-succinyltransferase
   CoA + a [2-oxoglutarate dehydrogenase E2 protein] N6-S-succinyldihydrolipoyl-L-lysine => succinyl-CoA + a [2-oxoglutarate dehydrogenase E2 protein] N6-dihydrolipoyl-L-lysine  (cytosol)
   Genes: (A_nodosum_M_contig1194_7_3) or (A_nodosum_M_contig880_6_1)

3. RXN-7716
   a [2-oxoglutarate dehydrogenase E2 protein] N6-dihydrolipoyl-L-lysine + NAD+ => a [2-oxoglutarate dehydrogenase E2 protein] N6-lipoyl-L-lysine + NADH + H+  (cytosol)
   Genes: (A_nodosum_M_contig885_30_2) or (A_nodosum_M_contig4902_9_1 and A_nodosum_M_contig1614_1_1) or (A_nodosum_M_contig361_8_6) or (A_nodosum_M_contig179_11_1) or (A_nodosum_M_contig1614_3_1) or (A_nodosum_M_contig4902_10_1)